Tryptophan metabolism in Infirmifilum uzonense
Subsystem of KBase model GCF_000993805.1, a genome-scale metabolic model of Infirmifilum uzonense. It holds 4 reactions and 1 gene.
The model file names no subsystems; reactions are grouped by the subsystem or pathway that their identifiers have in BiGG, VMH, KEGG or MetaCyc, so a group may be only a fragment of its pathway.

- H2O + Indole-3-acetamide → NH3 + Indoleacetate in the cytosol. Indole-3-acetamide amidohydrolase (EC 3.5.1.4), encoded by MA03_RS03455.
- L-Alanine + H+ + Anthranilate → H2O + L-Kynurenine in the cytosol. L-Kynurenine hydrolase (EC 3.7.1.3), no gene assigned.
- Formate + H+ + L-Kynurenine → H2O + N-Formylkynurenine in the cytosol. N-Formyl-L-kynurenine amidohydrolase (EC 3.5.1.9), no gene assigned.
- N-Formylkynurenine → O2 + L-Tryptophan in the cytosol. L-tryptophan:oxygen 2,3-oxidoreductase (decyclizing) (EC 1.13.11.11, 1.13.11.52), no gene assigned.